Metabolism of xenobiotics by cytochrome P450 in Drosophila mojavensis
Subsystem of Path2Models BMID000000141575, a genome-scale metabolic model of Drosophila mojavensis. It holds 24 reactions and 45 genes.
The model assigns no subsystems; reactions are grouped by the KEGG pathway of their KEGG reaction, so a group may be only a fragment of its pathway. Arrows are two-way because the pipeline did not curate directions.

reaction | equation | compartment | EC | gene rule | PMID
2-bromoacetaldehyde:glutathione S-(formylmethyl)transferase | H(+) + bromide + S-(Formylmethyl)glutathione ⇌ glutathione + 2-Bromoacetaldehyde | intracellular | 2.5.1.18 | GstO3 [Dmoj_GI11973] or LOC6582461 [Dmoj_GI11974] or GstT4 [Dmoj_GI14608] or GstT3 [Dmoj_GI15481] or Mgstl [Dmoj_GI15739] or LOC6586478 [Dmoj_GI16623] or LOC6586477 [Dmoj_GI16624] or GstT1 [Dmoj_GI18422] or GstE10 [Dmoj_GI19388] or GstE12 [Dmoj_GI19515] or GstE13 [Dmoj_GI20064] or GstE14 [Dmoj_GI20072] or LOC6578915 [Dmoj_GI20121] or LOC6578916 [Dmoj_GI20122] or LOC6578917 [Dmoj_GI20123] or GstE9 [Dmoj_GI20124] or GstE11 [Dmoj_GI20133] or LOC6574711 [Dmoj_GI22354] or Dmoj_GI22356 or LOC6573114 [Dmoj_GI23193] or GstD11 [Dmoj_GI23196] or LOC6573115 [Dmoj_GI24379] or gfzf [Dmoj_GI24516] | -
1,2-dibromoethane:glutathione ethylenetransferase (episulfonium-forming) | 2 H(+) + 2 bromide + Glutathione episulfonium ion ⇌ H(+) + glutathione + 1,2-dibromoethane | intracellular | 2.5.1.18 | GstO3 [Dmoj_GI11973] or LOC6582461 [Dmoj_GI11974] or GstT4 [Dmoj_GI14608] or GstT3 [Dmoj_GI15481] or Mgstl [Dmoj_GI15739] or LOC6586478 [Dmoj_GI16623] or LOC6586477 [Dmoj_GI16624] or GstT1 [Dmoj_GI18422] or GstE10 [Dmoj_GI19388] or GstE12 [Dmoj_GI19515] or GstE13 [Dmoj_GI20064] or GstE14 [Dmoj_GI20072] or LOC6578915 [Dmoj_GI20121] or LOC6578916 [Dmoj_GI20122] or LOC6578917 [Dmoj_GI20123] or GstE9 [Dmoj_GI20124] or GstE11 [Dmoj_GI20133] or LOC6574711 [Dmoj_GI22354] or Dmoj_GI22356 or LOC6573114 [Dmoj_GI23193] or GstD11 [Dmoj_GI23196] or LOC6573115 [Dmoj_GI24379] or gfzf [Dmoj_GI24516] | -
trichloroethene:glutathione S-(1,2-dichlorovinyl)transferase | H(+) + Cl(-) + DCVG ⇌ trichloroethene + glutathione | intracellular | 2.5.1.18 | GstO3 [Dmoj_GI11973] or LOC6582461 [Dmoj_GI11974] or GstT4 [Dmoj_GI14608] or GstT3 [Dmoj_GI15481] or Mgstl [Dmoj_GI15739] or LOC6586478 [Dmoj_GI16623] or LOC6586477 [Dmoj_GI16624] or GstT1 [Dmoj_GI18422] or GstE10 [Dmoj_GI19388] or GstE12 [Dmoj_GI19515] or GstE13 [Dmoj_GI20064] or GstE14 [Dmoj_GI20072] or LOC6578915 [Dmoj_GI20121] or LOC6578916 [Dmoj_GI20122] or LOC6578917 [Dmoj_GI20123] or GstE9 [Dmoj_GI20124] or GstE11 [Dmoj_GI20133] or LOC6574711 [Dmoj_GI22354] or Dmoj_GI22356 or LOC6573114 [Dmoj_GI23193] or GstD11 [Dmoj_GI23196] or LOC6573115 [Dmoj_GI24379] or gfzf [Dmoj_GI24516] | -
2,3-dihydro-2-S-glutathionyl-3-hydroxy bromobenzene glutathione-lyase (epoxide-forming) | Bromobenzene-2,3-oxide + glutathione ⇌ 2,3-Dihydro-2-S-glutathionyl-3-hydroxy bromobenzene | intracellular | 2.5.1.18 | GstO3 [Dmoj_GI11973] or LOC6582461 [Dmoj_GI11974] or GstT4 [Dmoj_GI14608] or GstT3 [Dmoj_GI15481] or Mgstl [Dmoj_GI15739] or LOC6586478 [Dmoj_GI16623] or LOC6586477 [Dmoj_GI16624] or GstT1 [Dmoj_GI18422] or GstE10 [Dmoj_GI19388] or GstE12 [Dmoj_GI19515] or GstE13 [Dmoj_GI20064] or GstE14 [Dmoj_GI20072] or LOC6578915 [Dmoj_GI20121] or LOC6578916 [Dmoj_GI20122] or LOC6578917 [Dmoj_GI20123] or GstE9 [Dmoj_GI20124] or GstE11 [Dmoj_GI20133] or LOC6574711 [Dmoj_GI22354] or Dmoj_GI22356 or LOC6573114 [Dmoj_GI23193] or GstD11 [Dmoj_GI23196] or LOC6573115 [Dmoj_GI24379] or gfzf [Dmoj_GI24516] | -
1,1-dichloroethylene-epoxide:glutathione S-(chloroepoxyethyl)transferase [2-(S-glutathionyl)acetyl-chloride-forming] | H(+) + Cl(-) + 2-(S-Glutathionyl)acetyl chloride ⇌ glutathione + 1,1-Dichloroethylene epoxide | intracellular | 2.5.1.18 | GstO3 [Dmoj_GI11973] or LOC6582461 [Dmoj_GI11974] or GstT4 [Dmoj_GI14608] or GstT3 [Dmoj_GI15481] or Mgstl [Dmoj_GI15739] or LOC6586478 [Dmoj_GI16623] or LOC6586477 [Dmoj_GI16624] or GstT1 [Dmoj_GI18422] or GstE10 [Dmoj_GI19388] or GstE12 [Dmoj_GI19515] or GstE13 [Dmoj_GI20064] or GstE14 [Dmoj_GI20072] or LOC6578915 [Dmoj_GI20121] or LOC6578916 [Dmoj_GI20122] or LOC6578917 [Dmoj_GI20123] or GstE9 [Dmoj_GI20124] or GstE11 [Dmoj_GI20133] or LOC6574711 [Dmoj_GI22354] or Dmoj_GI22356 or LOC6573114 [Dmoj_GI23193] or GstD11 [Dmoj_GI23196] or LOC6573115 [Dmoj_GI24379] or gfzf [Dmoj_GI24516] | -
S-(2,2-dichloro-1-hydroxy)ethyl-glutathione 2,2-dichloroacetaldehyde-lyase (glutathione-forming) | 2,2-Dichloroacetaldehyde + glutathione ⇌ S-(2,2-Dichloro-1-hydroxy)ethyl glutathione | intracellular | 2.5.1.18 | GstO3 [Dmoj_GI11973] or LOC6582461 [Dmoj_GI11974] or GstT4 [Dmoj_GI14608] or GstT3 [Dmoj_GI15481] or Mgstl [Dmoj_GI15739] or LOC6586478 [Dmoj_GI16623] or LOC6586477 [Dmoj_GI16624] or GstT1 [Dmoj_GI18422] or GstE10 [Dmoj_GI19388] or GstE12 [Dmoj_GI19515] or GstE13 [Dmoj_GI20064] or GstE14 [Dmoj_GI20072] or LOC6578915 [Dmoj_GI20121] or LOC6578916 [Dmoj_GI20122] or LOC6578917 [Dmoj_GI20123] or GstE9 [Dmoj_GI20124] or GstE11 [Dmoj_GI20133] or LOC6574711 [Dmoj_GI22354] or Dmoj_GI22356 or LOC6573114 [Dmoj_GI23193] or GstD11 [Dmoj_GI23196] or LOC6573115 [Dmoj_GI24379] or gfzf [Dmoj_GI24516] | -
chloroacetyl-chloride:glutathione S-chloroacetyltransferase | H(+) + Cl(-) + S-(2-Chloroacetyl)glutathione ⇌ Chloroacetyl chloride + glutathione | intracellular | 2.5.1.18 | GstO3 [Dmoj_GI11973] or LOC6582461 [Dmoj_GI11974] or GstT4 [Dmoj_GI14608] or GstT3 [Dmoj_GI15481] or Mgstl [Dmoj_GI15739] or LOC6586478 [Dmoj_GI16623] or LOC6586477 [Dmoj_GI16624] or GstT1 [Dmoj_GI18422] or GstE10 [Dmoj_GI19388] or GstE12 [Dmoj_GI19515] or GstE13 [Dmoj_GI20064] or GstE14 [Dmoj_GI20072] or LOC6578915 [Dmoj_GI20121] or LOC6578916 [Dmoj_GI20122] or LOC6578917 [Dmoj_GI20123] or GstE9 [Dmoj_GI20124] or GstE11 [Dmoj_GI20133] or LOC6574711 [Dmoj_GI22354] or Dmoj_GI22356 or LOC6573114 [Dmoj_GI23193] or GstD11 [Dmoj_GI23196] or LOC6573115 [Dmoj_GI24379] or gfzf [Dmoj_GI24516] | -
2-(S-glutathionyl)acetyl-chloride:glutathione 2-(S-glutathionyl)acetyltransferase | H(+) + Cl(-) + 2-(S-Glutathionyl)acetyl glutathione ⇌ glutathione + 2-(S-Glutathionyl)acetyl chloride | intracellular | 2.5.1.18 | GstO3 [Dmoj_GI11973] or LOC6582461 [Dmoj_GI11974] or GstT4 [Dmoj_GI14608] or GstT3 [Dmoj_GI15481] or Mgstl [Dmoj_GI15739] or LOC6586478 [Dmoj_GI16623] or LOC6586477 [Dmoj_GI16624] or GstT1 [Dmoj_GI18422] or GstE10 [Dmoj_GI19388] or GstE12 [Dmoj_GI19515] or GstE13 [Dmoj_GI20064] or GstE14 [Dmoj_GI20072] or LOC6578915 [Dmoj_GI20121] or LOC6578916 [Dmoj_GI20122] or LOC6578917 [Dmoj_GI20123] or GstE9 [Dmoj_GI20124] or GstE11 [Dmoj_GI20133] or LOC6574711 [Dmoj_GI22354] or Dmoj_GI22356 or LOC6573114 [Dmoj_GI23193] or GstD11 [Dmoj_GI23196] or LOC6573115 [Dmoj_GI24379] or gfzf [Dmoj_GI24516] | -
3,4-dihydro-3-hydroxy-4-S-glutathionyl bromobenzene glutathione-lyase (epoxide-forming) | Bromobenzene-3,4-oxide + glutathione ⇌ 3,4-Dihydro-3-hydroxy-4-S-glutathionyl bromobenzene | intracellular | 2.5.1.18 | GstO3 [Dmoj_GI11973] or LOC6582461 [Dmoj_GI11974] or GstT4 [Dmoj_GI14608] or GstT3 [Dmoj_GI15481] or Mgstl [Dmoj_GI15739] or LOC6586478 [Dmoj_GI16623] or LOC6586477 [Dmoj_GI16624] or GstT1 [Dmoj_GI18422] or GstE10 [Dmoj_GI19388] or GstE12 [Dmoj_GI19515] or GstE13 [Dmoj_GI20064] or GstE14 [Dmoj_GI20072] or LOC6578915 [Dmoj_GI20121] or LOC6578916 [Dmoj_GI20122] or LOC6578917 [Dmoj_GI20123] or GstE9 [Dmoj_GI20124] or GstE11 [Dmoj_GI20133] or LOC6574711 [Dmoj_GI22354] or Dmoj_GI22356 or LOC6573114 [Dmoj_GI23193] or GstD11 [Dmoj_GI23196] or LOC6573115 [Dmoj_GI24379] or gfzf [Dmoj_GI24516] | -
1-nitro-7-glutathionyl-8-hydroxy-7,8-dihydronaphthalene glutathione-lyase (epoxide-forming) | 1-Nitronaphthalene-7,8-oxide + glutathione ⇌ 1-Nitro-7-glutathionyl-8-hydroxy-7,8-dihydronaphthalene | intracellular | 2.5.1.18 | GstO3 [Dmoj_GI11973] or LOC6582461 [Dmoj_GI11974] or GstT4 [Dmoj_GI14608] or GstT3 [Dmoj_GI15481] or Mgstl [Dmoj_GI15739] or LOC6586478 [Dmoj_GI16623] or LOC6586477 [Dmoj_GI16624] or GstT1 [Dmoj_GI18422] or GstE10 [Dmoj_GI19388] or GstE12 [Dmoj_GI19515] or GstE13 [Dmoj_GI20064] or GstE14 [Dmoj_GI20072] or LOC6578915 [Dmoj_GI20121] or LOC6578916 [Dmoj_GI20122] or LOC6578917 [Dmoj_GI20123] or GstE9 [Dmoj_GI20124] or GstE11 [Dmoj_GI20133] or LOC6574711 [Dmoj_GI22354] or Dmoj_GI22356 or LOC6573114 [Dmoj_GI23193] or GstD11 [Dmoj_GI23196] or LOC6573115 [Dmoj_GI24379] or gfzf [Dmoj_GI24516] | -
1-nitro-7-hydroxy-8-glutathionyl-7,8-dihydronaphthalene glutathione-lyase (epoxide-forming) | 1-Nitronaphthalene-7,8-oxide + glutathione ⇌ 1-Nitro-7-hydroxy-8-glutathionyl-7,8-dihydronaphthalene | intracellular | 2.5.1.18 | GstO3 [Dmoj_GI11973] or LOC6582461 [Dmoj_GI11974] or GstT4 [Dmoj_GI14608] or GstT3 [Dmoj_GI15481] or Mgstl [Dmoj_GI15739] or LOC6586478 [Dmoj_GI16623] or LOC6586477 [Dmoj_GI16624] or GstT1 [Dmoj_GI18422] or GstE10 [Dmoj_GI19388] or GstE12 [Dmoj_GI19515] or GstE13 [Dmoj_GI20064] or GstE14 [Dmoj_GI20072] or LOC6578915 [Dmoj_GI20121] or LOC6578916 [Dmoj_GI20122] or LOC6578917 [Dmoj_GI20123] or GstE9 [Dmoj_GI20124] or GstE11 [Dmoj_GI20133] or LOC6574711 [Dmoj_GI22354] or Dmoj_GI22356 or LOC6573114 [Dmoj_GI23193] or GstD11 [Dmoj_GI23196] or LOC6573115 [Dmoj_GI24379] or gfzf [Dmoj_GI24516] | -
1-nitro-5-hydroxy-6-glutathionyl-5,6-dihydronaphthalene glutathione-lyase (epoxide-forming) | 1-Nitronaphthalene-5,6-oxide + glutathione ⇌ 1-Nitro-5-hydroxy-6-glutathionyl-5,6-dihydronaphthalene | intracellular | 2.5.1.18 | GstO3 [Dmoj_GI11973] or LOC6582461 [Dmoj_GI11974] or GstT4 [Dmoj_GI14608] or GstT3 [Dmoj_GI15481] or Mgstl [Dmoj_GI15739] or LOC6586478 [Dmoj_GI16623] or LOC6586477 [Dmoj_GI16624] or GstT1 [Dmoj_GI18422] or GstE10 [Dmoj_GI19388] or GstE12 [Dmoj_GI19515] or GstE13 [Dmoj_GI20064] or GstE14 [Dmoj_GI20072] or LOC6578915 [Dmoj_GI20121] or LOC6578916 [Dmoj_GI20122] or LOC6578917 [Dmoj_GI20123] or GstE9 [Dmoj_GI20124] or GstE11 [Dmoj_GI20133] or LOC6574711 [Dmoj_GI22354] or Dmoj_GI22356 or LOC6573114 [Dmoj_GI23193] or GstD11 [Dmoj_GI23196] or LOC6573115 [Dmoj_GI24379] or gfzf [Dmoj_GI24516] | -
1-nitro-5-glutathionyl-6-hydroxy-5,6-dihydronaphthalene glutathione-lyase (epoxide-forming) | 1-Nitronaphthalene-5,6-oxide + glutathione ⇌ 1-Nitro-5-glutathionyl-6-hydroxy-5,6-dihydronaphthalene | intracellular | 2.5.1.18 | GstO3 [Dmoj_GI11973] or LOC6582461 [Dmoj_GI11974] or GstT4 [Dmoj_GI14608] or GstT3 [Dmoj_GI15481] or Mgstl [Dmoj_GI15739] or LOC6586478 [Dmoj_GI16623] or LOC6586477 [Dmoj_GI16624] or GstT1 [Dmoj_GI18422] or GstE10 [Dmoj_GI19388] or GstE12 [Dmoj_GI19515] or GstE13 [Dmoj_GI20064] or GstE14 [Dmoj_GI20072] or LOC6578915 [Dmoj_GI20121] or LOC6578916 [Dmoj_GI20122] or LOC6578917 [Dmoj_GI20123] or GstE9 [Dmoj_GI20124] or GstE11 [Dmoj_GI20133] or LOC6574711 [Dmoj_GI22354] or Dmoj_GI22356 or LOC6573114 [Dmoj_GI23193] or GstD11 [Dmoj_GI23196] or LOC6573115 [Dmoj_GI24379] or gfzf [Dmoj_GI24516] | -
glutathione-S-transferase | glutathione + aflatoxin B1 exo-8,9-epoxide ⇌ Aflatoxin B1exo-8,9-epoxide-GSH | intracellular | 2.5.1.18 | GstO3 [Dmoj_GI11973] or LOC6582461 [Dmoj_GI11974] or GstT4 [Dmoj_GI14608] or GstT3 [Dmoj_GI15481] or Mgstl [Dmoj_GI15739] or LOC6586478 [Dmoj_GI16623] or LOC6586477 [Dmoj_GI16624] or GstT1 [Dmoj_GI18422] or GstE10 [Dmoj_GI19388] or GstE12 [Dmoj_GI19515] or GstE13 [Dmoj_GI20064] or GstE14 [Dmoj_GI20072] or LOC6578915 [Dmoj_GI20121] or LOC6578916 [Dmoj_GI20122] or LOC6578917 [Dmoj_GI20123] or GstE9 [Dmoj_GI20124] or GstE11 [Dmoj_GI20133] or LOC6574711 [Dmoj_GI22354] or Dmoj_GI22356 or LOC6573114 [Dmoj_GI23193] or GstD11 [Dmoj_GI23196] or LOC6573115 [Dmoj_GI24379] or gfzf [Dmoj_GI24516] | -
7,8-dihydro-7-hydroxy-8-S-glutathionyl-benzo[a]pyrene hydrolase | H2O + 7,8-Dihydro-7-hydroxy-8-S-glutathionyl-benzo[a]pyrene ⇌ Benzo[a]pyrene-7,8-diol + glutathione | intracellular | 2.5.1.18 | GstO3 [Dmoj_GI11973] or LOC6582461 [Dmoj_GI11974] or GstT4 [Dmoj_GI14608] or GstT3 [Dmoj_GI15481] or Mgstl [Dmoj_GI15739] or LOC6586478 [Dmoj_GI16623] or LOC6586477 [Dmoj_GI16624] or GstT1 [Dmoj_GI18422] or GstE10 [Dmoj_GI19388] or GstE12 [Dmoj_GI19515] or GstE13 [Dmoj_GI20064] or GstE14 [Dmoj_GI20072] or LOC6578915 [Dmoj_GI20121] or LOC6578916 [Dmoj_GI20122] or LOC6578917 [Dmoj_GI20123] or GstE9 [Dmoj_GI20124] or GstE11 [Dmoj_GI20133] or LOC6574711 [Dmoj_GI22354] or Dmoj_GI22356 or LOC6573114 [Dmoj_GI23193] or GstD11 [Dmoj_GI23196] or LOC6573115 [Dmoj_GI24379] or gfzf [Dmoj_GI24516] | -
4,5-dihydro-4-hydroxy-5-S-glutathionyl-benzo[a]pyrene glutathione-lyase (epoxide-forming) | glutathione + Benzo[a]pyrene-4,5-oxide ⇌ 4,5-Dihydro-4-hydroxy-5-S-glutathionyl-benzo[a]pyrene | intracellular | 2.5.1.18 | GstO3 [Dmoj_GI11973] or LOC6582461 [Dmoj_GI11974] or GstT4 [Dmoj_GI14608] or GstT3 [Dmoj_GI15481] or Mgstl [Dmoj_GI15739] or LOC6586478 [Dmoj_GI16623] or LOC6586477 [Dmoj_GI16624] or GstT1 [Dmoj_GI18422] or GstE10 [Dmoj_GI19388] or GstE12 [Dmoj_GI19515] or GstE13 [Dmoj_GI20064] or GstE14 [Dmoj_GI20072] or LOC6578915 [Dmoj_GI20121] or LOC6578916 [Dmoj_GI20122] or LOC6578917 [Dmoj_GI20123] or GstE9 [Dmoj_GI20124] or GstE11 [Dmoj_GI20133] or LOC6574711 [Dmoj_GI22354] or Dmoj_GI22356 or LOC6573114 [Dmoj_GI23193] or GstD11 [Dmoj_GI23196] or LOC6573115 [Dmoj_GI24379] or gfzf [Dmoj_GI24516] | -
(1S)-hydroxy-(2S)-glutathionyl-1,2-dihydronaphthalene glutathione-lyase (epoxide-forming) | (1S,2R)-Naphthalene 1,2-oxide + glutathione ⇌ (1S)-Hydroxy-(2S)-glutathionyl-1,2-dihydronaphthalene | intracellular | 2.5.1.18 | GstO3 [Dmoj_GI11973] or LOC6582461 [Dmoj_GI11974] or GstT4 [Dmoj_GI14608] or GstT3 [Dmoj_GI15481] or Mgstl [Dmoj_GI15739] or LOC6586478 [Dmoj_GI16623] or LOC6586477 [Dmoj_GI16624] or GstT1 [Dmoj_GI18422] or GstE10 [Dmoj_GI19388] or GstE12 [Dmoj_GI19515] or GstE13 [Dmoj_GI20064] or GstE14 [Dmoj_GI20072] or LOC6578915 [Dmoj_GI20121] or LOC6578916 [Dmoj_GI20122] or LOC6578917 [Dmoj_GI20123] or GstE9 [Dmoj_GI20124] or GstE11 [Dmoj_GI20133] or LOC6574711 [Dmoj_GI22354] or Dmoj_GI22356 or LOC6573114 [Dmoj_GI23193] or GstD11 [Dmoj_GI23196] or LOC6573115 [Dmoj_GI24379] or gfzf [Dmoj_GI24516] | -
(1R)-glutathionyl-(2R)-hydroxy-1,2-dihydronaphthalene glutathione-lyase (epoxide-forming) | (1S,2R)-Naphthalene 1,2-oxide + glutathione ⇌ (1R)-Glutathionyl-(2R)-hydroxy-1,2-dihydronaphthalene | intracellular | 2.5.1.18 | GstO3 [Dmoj_GI11973] or LOC6582461 [Dmoj_GI11974] or GstT4 [Dmoj_GI14608] or GstT3 [Dmoj_GI15481] or Mgstl [Dmoj_GI15739] or LOC6586478 [Dmoj_GI16623] or LOC6586477 [Dmoj_GI16624] or GstT1 [Dmoj_GI18422] or GstE10 [Dmoj_GI19388] or GstE12 [Dmoj_GI19515] or GstE13 [Dmoj_GI20064] or GstE14 [Dmoj_GI20072] or LOC6578915 [Dmoj_GI20121] or LOC6578916 [Dmoj_GI20122] or LOC6578917 [Dmoj_GI20123] or GstE9 [Dmoj_GI20124] or GstE11 [Dmoj_GI20133] or LOC6574711 [Dmoj_GI22354] or Dmoj_GI22356 or LOC6573114 [Dmoj_GI23193] or GstD11 [Dmoj_GI23196] or LOC6573115 [Dmoj_GI24379] or gfzf [Dmoj_GI24516] | -
(1R)-hydroxy-(2R)-glutathionyl-1,2-dihydronaphthalene glutathione-lyase (epoxide-forming) | (1R,2S)-naphthalene 1,2-oxide + glutathione ⇌ (1R)-Hydroxy-(2R)-glutathionyl-1,2-dihydronaphthalene | intracellular | 2.5.1.18 | GstO3 [Dmoj_GI11973] or LOC6582461 [Dmoj_GI11974] or GstT4 [Dmoj_GI14608] or GstT3 [Dmoj_GI15481] or Mgstl [Dmoj_GI15739] or LOC6586478 [Dmoj_GI16623] or LOC6586477 [Dmoj_GI16624] or GstT1 [Dmoj_GI18422] or GstE10 [Dmoj_GI19388] or GstE12 [Dmoj_GI19515] or GstE13 [Dmoj_GI20064] or GstE14 [Dmoj_GI20072] or LOC6578915 [Dmoj_GI20121] or LOC6578916 [Dmoj_GI20122] or LOC6578917 [Dmoj_GI20123] or GstE9 [Dmoj_GI20124] or GstE11 [Dmoj_GI20133] or LOC6574711 [Dmoj_GI22354] or Dmoj_GI22356 or LOC6573114 [Dmoj_GI23193] or GstD11 [Dmoj_GI23196] or LOC6573115 [Dmoj_GI24379] or gfzf [Dmoj_GI24516] | -
UDP-glucuronate beta-D-glucuronosyltransferase | H(+) + UDP + Urochloralic acid ⇌ 2,2,2-trichloroethanol + UDP-alpha-D-glucuronate(3-) | intracellular | 2.4.1.17 | Ugt303A1 [Dmoj_GI10122] or Ugt49B2 [Dmoj_GI10820] or Ugt316A1 [Dmoj_GI11811] or Ugt301D1 [Dmoj_GI14134] or Ugt307A1 [Dmoj_GI14390] or Dmoj_GI17057 or Ugt37E1 [Dmoj_GI17058] or Ugt37D1 [Dmoj_GI17059] or Ugt37B1 [Dmoj_GI17523] or Ugt49C1 [Dmoj_GI19212] or LOC6579306 [Dmoj_GI19214] or Ugt317A1 [Dmoj_GI20004] or Ugt36F1 [Dmoj_GI20943] or Dmoj_GI20954 or Dmoj_GI20965 or Ugt304A1 [Dmoj_GI22626] or Ugt35A1 [Dmoj_GI22627] or LOC6574189 [Dmoj_GI22628] or Ugt35C1 [Dmoj_GI22630] | -
trichloroethanol:NAD+ oxidoreductase | H2O + 2,2,2-trichloroethanol + NAD(+) ⇌ H(+) + NADH(2-) + chloral hydrate | intracellular | 1.1.1.1 | LOC6576952 [Dmoj_GI17643] or Fdh [Dmoj_GI24655] | -
R09426 | H(+) + 4-(Methylnitrosamino)-1-(3-pyridyl)-1-butanol glucuronide + UDP ⇌ 4-(Methylnitrosamino)-1-(3-pyridyl)-1-butanol + UDP-alpha-D-glucuronate(3-) | intracellular | 2.4.1.17 | Ugt303A1 [Dmoj_GI10122] or Ugt49B2 [Dmoj_GI10820] or Ugt316A1 [Dmoj_GI11811] or Ugt301D1 [Dmoj_GI14134] or Ugt307A1 [Dmoj_GI14390] or Dmoj_GI17057 or Ugt37E1 [Dmoj_GI17058] or Ugt37D1 [Dmoj_GI17059] or Ugt37B1 [Dmoj_GI17523] or Ugt49C1 [Dmoj_GI19212] or LOC6579306 [Dmoj_GI19214] or Ugt317A1 [Dmoj_GI20004] or Ugt36F1 [Dmoj_GI20943] or Dmoj_GI20954 or Dmoj_GI20965 or Ugt304A1 [Dmoj_GI22626] or Ugt35A1 [Dmoj_GI22627] or LOC6574189 [Dmoj_GI22628] or Ugt35C1 [Dmoj_GI22630] | -
R09427 | UDP + NNAL-N-glucuronide ⇌ 4-(Methylnitrosamino)-1-(3-pyridyl)-1-butanol + UDP-alpha-D-glucuronate(3-) | intracellular | 2.4.1.17 | Ugt303A1 [Dmoj_GI10122] or Ugt49B2 [Dmoj_GI10820] or Ugt316A1 [Dmoj_GI11811] or Ugt301D1 [Dmoj_GI14134] or Ugt307A1 [Dmoj_GI14390] or Dmoj_GI17057 or Ugt37E1 [Dmoj_GI17058] or Ugt37D1 [Dmoj_GI17059] or Ugt37B1 [Dmoj_GI17523] or Ugt49C1 [Dmoj_GI19212] or LOC6579306 [Dmoj_GI19214] or Ugt317A1 [Dmoj_GI20004] or Ugt36F1 [Dmoj_GI20943] or Dmoj_GI20954 or Dmoj_GI20965 or Ugt304A1 [Dmoj_GI22626] or Ugt35A1 [Dmoj_GI22627] or LOC6574189 [Dmoj_GI22628] or Ugt35C1 [Dmoj_GI22630] | -
1,2-Dihydronaphthalene-1,2-diol dehydrogenase | H(+) + NADPH + naphthalene-1,2-diol ⇌ (1R,2S)-1,2-dihydronaphthalene-1,2-diol + NADP(+) | intracellular | 1.3.1.20 | LOC6576078 [Dmoj_GI17186] | -